Folate biosynthesis - Agrobacterium larrymoorei
KEGG pathway alf00790
Organism: Agrobacterium larrymoorei (Prokaryotes > Bacteria > Alphaproteobacteria > Agrobacterium)
Genes are placed on KEGG's reference pathway by orthology. The organism may not use every step.
Class: Metabolism > Metabolism of cofactors and vitamins

Tetrahydrofolate biosynthesis, GTP => THF (module M00126, complete in this genome)
1. GTP => Formamidopyrimidine nucleoside triphosphate. GTP + H2O <=> Formamidopyrimidine nucleoside triphosphate (R00428, EC 3.5.4.16). Catalysed by GTP cyclohydrolase IA: folE (CFBP5473_07610).
2. Formamidopyrimidine nucleoside triphosphate => 2,5-Diaminopyrimidine nucleoside triphosphate. Formamidopyrimidine nucleoside triphosphate + H2O <=> 2,5-Diaminopyrimidine nucleoside triphosphate + Formate (R05046, EC 3.5.4.16). Catalysed by GTP cyclohydrolase IA: folE.
3. 2,5-Diaminopyrimidine nucleoside triphosphate <=> 2,5-Diamino-6-(5'-triphosphoryl-3',4'-trihydroxy-2'-oxopentyl)-amino-4-oxopyrimidine (R05048, EC 3.5.4.16). Catalysed by GTP cyclohydrolase IA: folE.
4. 2,5-Diamino-6-(5'-triphosphoryl-3',4'-trihydroxy-2'-oxopentyl)-amino-4-oxopyrimidine => 7,8-Dihydroneopterin 3'-triphosphate. 7,8-Dihydroneopterin 3'-triphosphate + H2O <=> 2,5-Diamino-6-(5'-triphosphoryl-3',4'-trihydroxy-2'-oxopentyl)-amino-4-oxopyrimidine (R04639, EC 3.5.4.16). Catalysed by GTP cyclohydrolase IA: folE.
5. 7,8-Dihydroneopterin 3'-triphosphate => Dihydroneopterin phosphate. Reaction R04638. No gene is listed for this step.
6. Dihydroneopterin phosphate => 7,8-Dihydroneopterin. Reaction R04621. No gene is listed for this step.
  Alternative to steps 5-6: 7,8-Dihydroneopterin 3'-triphosphate => 7,8-Dihydroneopterin. 7,8-Dihydroneopterin 3'-triphosphate + 3 H2O <=> 7,8-Dihydroneopterin + 3 Orthophosphate (R04620, EC 3.1.3.1). Catalysed by alkaline phosphatase: CFBP5473_00605.
7. 7,8-Dihydroneopterin => 6-(Hydroxymethyl)-7,8-dihydropterin. 7,8-Dihydroneopterin <=> Glycolaldehyde + 6-(Hydroxymethyl)-7,8-dihydropterin (R03504, EC 4.1.2.25). Catalysed by 7,8-dihydroneopterin aldolase/epimerase/oxygenase: folB (CFBP5473_08705).
8. 6-(Hydroxymethyl)-7,8-dihydropterin => 6-Hydroxymethyl-7,8-dihydropterin diphosphate. ATP + 6-(Hydroxymethyl)-7,8-dihydropterin <=> AMP + 6-Hydroxymethyl-7,8-dihydropterin diphosphate (R03503, EC 2.7.6.3). Catalysed by 2-amino-4-hydroxy-6-hydroxymethyldihydropteridine diphosphokinase: folK (CFBP5473_08700).
9. From the product of step 7: 6-(Hydroxymethyl)-7,8-dihydropterin => Dihydropteroate. 6-(Hydroxymethyl)-7,8-dihydropterin + 4-Aminobenzoate <=> Dihydropteroate + H2O (R03066, EC 2.5.1.15). Catalysed by dihydropteroate synthase: folP (CFBP5473_08710).
10. From the product of step 8: 6-Hydroxymethyl-7,8-dihydropterin diphosphate => Dihydropteroate. 6-Hydroxymethyl-7,8-dihydropterin diphosphate + 4-Aminobenzoate <=> Diphosphate + Dihydropteroate (R03067, EC 2.5.1.15). Catalysed by dihydropteroate synthase: folP.
11. Dihydropteroate => Dihydrofolate. ATP + Dihydropteroate + L-Glutamate <=> ADP + Orthophosphate + Dihydrofolate (R02237, EC 6.3.2.12, 6.3.2.17). Catalysed by dihydrofolate synthase / folylpolyglutamate synthase: CFBP5473_01125.
12. Dihydrofolate <=> Tetrahydrofolate. Tetrahydrofolate + NAD+ <=> Dihydrofolate + NADH + H+ (R00936, EC 1.5.1.3). Catalysed by dihydrofolate reductase: CFBP5473_05805. Alternatively: Tetrahydrofolate + NADP+ <=> Dihydrofolate + NADPH + H+ (R00939, EC 1.5.1.3). Catalysed by dihydrofolate reductase: CFBP5473_05805.

PreQ1 biosynthesis, GTP => 7-Aminomethyl-7-deazaguanine (module M00988, complete in this genome)
1. GTP => Formamidopyrimidine nucleoside triphosphate. Reaction R00428 (folE), as in step 1 of module M00126.
2. Formamidopyrimidine nucleoside triphosphate => 2,5-Diaminopyrimidine nucleoside triphosphate. Reaction R05046 (folE), as in step 2 of module M00126.
3. 2,5-Diaminopyrimidine nucleoside triphosphate => 2,5-Diamino-6-(5'-triphosphoryl-3',4'-trihydroxy-2'-oxopentyl)-amino-4-oxopyrimidine. Reaction R05048 (folE), as in step 3 of module M00126.
4. 2,5-Diamino-6-(5'-triphosphoryl-3',4'-trihydroxy-2'-oxopentyl)-amino-4-oxopyrimidine => 7,8-Dihydroneopterin 3'-triphosphate. Reaction R04639 (folE), as in step 4 of module M00126.
5. 7,8-Dihydroneopterin 3'-triphosphate => 6-Carboxy-5,6,7,8-tetrahydropterin. 7,8-Dihydroneopterin 3'-triphosphate + H2O <=> 6-Carboxy-5,6,7,8-tetrahydropterin + Acetaldehyde + Triphosphate (R09959, EC 4.1.2.50). Catalysed by 6-pyruvoyltetrahydropterin/6-carboxytetrahydropterin synthase: queD (CFBP5473_17410).
6. 6-Carboxy-5,6,7,8-tetrahydropterin => 7-Carboxy-7-carbaguanine. 6-Carboxy-5,6,7,8-tetrahydropterin <=> 7-Carboxy-7-carbaguanine + Ammonia (R10002, EC 4.3.99.3). Catalysed by 7-carboxy-7-deazaguanine synthase: queE (CFBP5473_17405).
7. 7-Carboxy-7-carbaguanine => 7-Cyano-7-carbaguanine. 2 ATP + Ammonia + 7-Carboxy-7-carbaguanine <=> 2 AMP + 2 Diphosphate + 7-Cyano-7-carbaguanine (R09978, EC 6.3.4.20). Catalysed by 7-cyano-7-deazaguanine synthase: queC (CFBP5473_17415), CFBP5473_21300.
8. 7-Cyano-7-carbaguanine => 7-Aminomethyl-7-carbaguanine. 7-Aminomethyl-7-carbaguanine + 2 NADP+ <=> 7-Cyano-7-carbaguanine + 2 NADPH + 2 H+ (R07605, EC 1.7.1.13). Catalysed by 7-cyano-7-deazaguanine reductase: queF (CFBP5473_04095).

Molybdenum cofactor biosynthesis, GTP => molybdenum cofactor (module M00880, complete in this genome)
1. GTP => (8S)-3',8-Cyclo-7,8-dihydroguanosine 5'-triphosphate. GTP + S-Adenosyl-L-methionine + Reduced acceptor <=> (8S)-3',8-Cyclo-7,8-dihydroguanosine 5'-triphosphate + 5'-Deoxyadenosine + L-Methionine + Acceptor (R09394, EC 4.1.99.22). Catalysed by GTP 3',8-cyclase: moaA (CFBP5473_06975).
2. (8S)-3',8-Cyclo-7,8-dihydroguanosine 5'-triphosphate => Precursor Z. (8S)-3',8-Cyclo-7,8-dihydroguanosine 5'-triphosphate + H2O <=> Precursor Z + Diphosphate (R11372, EC 4.6.1.17). Catalysed by cyclic pyranopterin monophosphate synthase: moaC (CFBP5473_07390).
3. Precursor Z => Molybdopterin. Precursor Z + 2 Thiocarboxy-[sulfur-carrier protein] <=> Molybdopterin + 2 Sulfur-carrier protein (R09395, EC 2.8.1.12). Catalysed by molybdopterin synthase catalytic subunit: CFBP5473_20490.
4. Molybdopterin => Adenylated molybdopterin. ATP + Molybdopterin <=> Diphosphate + Adenylated molybdopterin (R09726, EC 2.7.7.75). Catalysed by molybdopterin adenylyltransferase: moaB (CFBP5473_12175).
5. Adenylated molybdopterin => Molybdoenzyme molybdenum cofactor. Adenylated molybdopterin + Molybdate <=> Molybdoenzyme molybdenum cofactor + AMP + H2O (R09735, EC 2.10.1.1). Catalysed by molybdopterin molybdotransferase: CFBP5473_07380.

Further reactions
  GTP => 2,5-Diamino-6-(5-phospho-D-ribosylamino)pyrimidin-4(3H)-one. GTP + 4 H2O <=> Formate + 2,5-Diamino-6-(5-phospho-D-ribosylamino)pyrimidin-4(3H)-one + 2 Orthophosphate (R00425, EC 3.5.4.25). Catalysed by GTP cyclohydrolase II: ribA (CFBP5473_15665); 3,4-dihydroxy 2-butanone 4-phosphate synthase / GTP cyclohydrolase II: ribB (CFBP5473_11915).
  7,8-Dihydroneopterin 3'-triphosphate => 6-Pyruvoyltetrahydropterin. 7,8-Dihydroneopterin 3'-triphosphate <=> 6-Pyruvoyltetrahydropterin + Triphosphate (R04286, EC 4.2.3.12). Catalysed by 6-pyruvoyltetrahydropterin/6-carboxytetrahydropterin synthase: queD.
  7,8-Dihydroneopterin => 7,8-Dihydroxanthopterin. 7,8-Dihydroneopterin + Oxygen <=> 7,8-Dihydroxanthopterin + Formate + Glycolaldehyde (R11037, EC 1.13.11.81). Catalysed by 7,8-dihydroneopterin aldolase/epimerase/oxygenase: folB.
  7,8-Dihydroneopterin <=> 7,8-Dihydromonapterin (R11073, EC 5.1.99.8). Catalysed by 7,8-dihydroneopterin aldolase/epimerase/oxygenase: folB.
  Dihydrofolate <=> Folate. Dihydrofolate + NAD+ <=> Folate + NADH + H+ (R02235, EC 1.5.1.3). Catalysed by dihydrofolate reductase: CFBP5473_05805.
  Folate => Tetrahydrofolate. Tetrahydrofolate + 2 NAD+ <=> Folate + 2 NADH + 2 H+ (R00937, EC 1.5.1.3). Catalysed by dihydrofolate reductase: CFBP5473_05805.
  Tetrahydrofolate <=> THF-L-glutamate. ATP + Tetrahydrofolate + L-Glutamate <=> ADP + Orthophosphate + THF-L-glutamate (R00942, EC 6.3.2.17). Catalysed by dihydrofolate synthase / folylpolyglutamate synthase: CFBP5473_01125.
  Folate => Tetrahydrofolate. Tetrahydrofolate + 2 NADP+ <=> Folate + 2 NADPH + 2 H+ (R00940, EC 1.5.1.3). Catalysed by dihydrofolate reductase: CFBP5473_05805.
  Dihydrofolate <=> Folate. Dihydrofolate + NADP+ <=> Folate + NADPH + H+ (R02236, EC 1.5.1.3). Catalysed by dihydrofolate reductase: CFBP5473_05805.
  4a-Hydroxytetrahydrobiopterin => Dihydrobiopterin. 4a-Hydroxytetrahydrobiopterin <=> Dihydrobiopterin + H2O (R04734, EC 4.2.1.96). Catalysed by 4a-hydroxytetrahydrobiopterin dehydratase: CFBP5473_02015.
  7,8-Dihydrobiopterin => Tetrahydrobiopterin. Tetrahydrobiopterin + NADP+ <=> 7,8-Dihydrobiopterin + NADPH + H+ (R11765, EC 1.5.1.3). Catalysed by dihydrofolate reductase: CFBP5473_05805.
  Molybdoenzyme molybdenum cofactor => Guanylyl molybdenum cofactor. Molybdoenzyme molybdenum cofactor + GTP <=> Guanylyl molybdenum cofactor + Diphosphate (R11581, EC 2.7.7.77). Catalysed by molybdenum cofactor guanylyltransferase: mobA (CFBP5473_06960).
  Molybdoenzyme molybdenum cofactor => Cytidylyl molybdenum cofactor. Molybdoenzyme molybdenum cofactor + CTP <=> Cytidylyl molybdenum cofactor + Diphosphate (R11582, EC 2.7.7.76). Catalysed by molybdenum cofactor cytidylyltransferase: CFBP5473_17090.
  Chorismate => 4-Amino-4-deoxychorismate. Chorismate + L-Glutamine <=> 4-Amino-4-deoxychorismate + L-Glutamate (R01716, EC 2.6.1.85). Catalysed by para-aminobenzoate synthetase component I: CFBP5473_07445.
  4-Amino-4-deoxychorismate => 4-Aminobenzoate. 4-Amino-4-deoxychorismate <=> 4-Aminobenzoate + Pyruvate (R05553, EC 4.1.3.38). Catalysed by 4-amino-4-deoxychorismate lyase: CFBP5473_03225.
  THF-polyglutamate <=> THF-polyglutamate. ATP + THF-polyglutamate(n) + L-Glutamate <=> ADP + Orthophosphate + THF-polyglutamate(n+1) (R04241, EC 6.3.2.17). Catalysed by dihydrofolate synthase / folylpolyglutamate synthase: CFBP5473_01125.

Compounds on the reference map, across all species
GTP; Tetrahydrofolate; 5-Phospho-alpha-D-ribose 1-diphosphate; 4-Hydroxybenzoate; Chorismate; Glycolaldehyde; Dihydrobiopterin; Tetrahydrobiopterin; Dihydrofolate; Folate; 4-Aminobenzoate; Sepiapterin; Dihydropteroate; 5,6,7,8-Tetrahydromethanopterin; 6-(Hydroxymethyl)-7,8-dihydropterin; 2,5-Diamino-6-(5-phospho-D-ribosylamino)pyrimidin-4(3H)-one; Pyrimidodiazepine; 7,8-Dihydrobiopterin; THF-polyglutamate; 6-Pyruvoyltetrahydropterin; 6-Lactoyl-5,6,7,8-tetrahydropterin; 6-Hydroxymethyl-7,8-dihydropterin diphosphate; 7,8-Dihydroneopterin; 7,8-Dihydroneopterin 3'-triphosphate; Formamidopyrimidine nucleoside triphosphate; 2,5-Diaminopyrimidine nucleoside triphosphate; Molybdopterin; Dihydroneopterin phosphate; Neopterin; 7,8-Dihydromethanopterin; 2,5-Diamino-6-(5'-triphosphoryl-3',4'-trihydroxy-2'-oxopentyl)-amino-4-oxopyrimidine; Biopterin; THF-L-glutamate; 4-Amino-4-deoxychorismate; 4a-Hydroxytetrahydrobiopterin; 7-Cyano-7-carbaguanine; 7-Aminomethyl-7-carbaguanine; Molybdoenzyme molybdenum cofactor; Precursor Z; Tetrahydrosarcinapterin; Adenylated molybdopterin; Guanylyl molybdenum cofactor; 6-Carboxy-5,6,7,8-tetrahydropterin; 7-Carboxy-7-carbaguanine; L-threo-Tetrahydrobiopterin; 4-(beta-D-Ribofuranosyl)aniline 5'-phosphate; N-[(7,8-Dihydropterin-6-yl)methyl]-4-(beta-D-ribofuranosyl)aniline 5'-phosphate; 7,8-Dihydroneopterin 2'-phosphate; 7,8-Dihydroneopterin 2',3'-cyclic phosphate; 5,6,7,8-Tetrahydromonapterin; 7,8-Dihydromonapterin; 7,8-Dihydroxanthopterin; 7,8-Dihydromonapterin 3'-triphosphate; 4-(beta-D-Ribofuranosyl)phenol 5'-phosphate; (8S)-3',8-Cyclo-7,8-dihydroguanosine 5'-triphosphate; Cytidylyl molybdenum cofactor; Thio-molybdenum cofactor; 6-(1'-Hydroxy-2'-oxopropyl)-tetrahydropterin

Modules complete in this genome
  Tetrahydrofolate biosynthesis, GTP => THF (M00126)
  Molybdenum cofactor biosynthesis, GTP => molybdenum cofactor (M00880)
  PreQ1 biosynthesis, GTP => 7-Aminomethyl-7-deazaguanine (M00988)

Related pathways
  Purine metabolism; Benzoate degradation; Phenylalanine, tyrosine and tryptophan biosynthesis; One carbon pool by folate; Methane metabolism
